2-deoxy-D-ribose 1-phosphate degradation in Rubrobacter tropicus

Class: Carbohydrate degradation. Proteins placed by automatic annotation (unreviewed entries).

Sub-pathway: D-glyceraldehyde 3-phosphate and acetaldehyde from 2-deoxy-alpha-D-ribose 1-phosphate
Step 2 of 2: deoxyribose-phosphate aldolase (EC 4.1.2.4). Genes: deoC (GBA63_10860, A0A6G8QFA6)
  2-deoxy-D-ribose 5-phosphate = D-glyceraldehyde 3-phosphate + acetaldehyde [RHEA:12821]
